# cranioectodermal dysplasia

Organism: Mus musculus
Source: Rat Genome Database disease ontology annotations
Evidence codes: ISO sequence orthology

A syndrome that is characterized by characterized by sagittal craniosynostosis and facial, ectodermal, and skeletal anomalies.

Genes annotated directly (5):
- Ift122 (intraflagellar transport 122): ISO from CTD; ISO from ClinVar PMID:25741868
- Ift140 (intraflagellar transport 140): ISO from ClinVar PMID:29688594
- Ift43 (intraflagellar transport 43): ISO from CTD
- Wdr19 (WD repeat domain 19): ISO from CTD; ISO from ClinVar
- Wdr35 (WD repeat domain 35): ISO from CTD

Further genes annotated to more specific terms (2):
Spag17, Cilk1

Identifier: DOID:0050577
Synonyms: Levin syndrome; Sensenbrenner syndrome
Parent terms: is a autosomal recessive disease; is a ectodermal dysplasia; is a craniosynostosis
Child terms with annotated genes: cranioectodermal dysplasia 1 (1); cranioectodermal dysplasia 2 (2); cranioectodermal dysplasia 3 (1); cranioectodermal dysplasia 4 (1); Cranioectodermal dysplasia 5 (1); Cranioectodermal dysplasia 6 (1)
